MapMan bin: DNA damage response > mismatch repair (MMR) > MSH2-x mismatch repair heterodimer components
Species: Eucalyptus grandis
Database: MapMan bin assignment (PLAZA 5.0)
Identifier: 14.7.1
Parent bin: DNA damage response > mismatch repair (MMR)
Child terms with annotated genes: DNA damage response > mismatch repair (MMR) > MSH2-x mismatch repair heterodimer components > component MSH2 (1); DNA damage response > mismatch repair (MMR) > MSH2-x mismatch repair heterodimer components > component MSH3 (2); DNA damage response > mismatch repair (MMR) > MSH2-x mismatch repair heterodimer components > component MSH6 (1); DNA damage response > mismatch repair (MMR) > MSH2-x mismatch repair heterodimer components > component MSH7 (1)

DNA damage response > mismatch repair (MMR) > MSH2-x mismatch repair heterodimer components > component MSH2 (1):
LOC104421462

DNA damage response > mismatch repair (MMR) > MSH2-x mismatch repair heterodimer components > component MSH3 (2):
Eucgr.L01884, LOC104424409

DNA damage response > mismatch repair (MMR) > MSH2-x mismatch repair heterodimer components > component MSH6 (1):
LOC104426818

DNA damage response > mismatch repair (MMR) > MSH2-x mismatch repair heterodimer components > component MSH7 (1):
- LOC104438299 (DNA mismatch repair protein MSH7)
